Phosphatidylglycerol biosynthesis in Bisgaardia hudsonensis

Class: Phospholipid metabolism. Proteins placed by automatic annotation (unreviewed entries).

Sub-pathway: phosphatidylglycerol from CDP-diacylglycerol
Step 2 of 2: phosphatidylglycerophosphatase (EC 3.1.3.27). Genes: EV697_101513 (A0A4R2N3H4)
  a 1,2-diacyl-sn-glycero-3-phospho-(1'-sn-glycero-3'-phosphate) + H2O = a 1,2-diacyl-sn-glycero-3-phospho-(1'-sn-glycerol) + phosphate [RHEA:33751]
